L-threonine biosynthesis in Monosiga brevicollis

Class: Amino-acid biosynthesis. Proteins placed by automatic annotation (unreviewed entries).

Sub-pathway: L-threonine from L-aspartate
Step 1 of 5: aspartate kinase (EC 2.7.2.4). Genes: MONBRDRAFT_22547 (A9UQW7)
  L-aspartate + ATP = 4-phospho-L-aspartate + ADP [RHEA:23776]
Step 2 of 5: aspartate-semialdehyde dehydrogenase (EC 1.2.1.11). Genes: MONBRDRAFT_33451 (A9V5G9)
  L-aspartate 4-semialdehyde + phosphate + NADP(+) = 4-phospho-L-aspartate + NADPH + H(+) [RHEA:24284]
Step 3 of 5: homoserine dehydrogenase (EC 1.1.1.3). Genes: MONBRDRAFT_34304 (A9VAU2)
  L-homoserine + NADP(+) = L-aspartate 4-semialdehyde + NADPH + H(+) [RHEA:15761]

Not placed at a step:
Other members. Genes: MONBRDRAFT_27254 (A9V4R9), MONBRDRAFT_27474 (A9V5D5)
